Carbohydrate-active enzymes of one genome, by CAZy family (locus or protein name [GenBank protein]).
Glycoside Hydrolases (GH) in 10 proteins; GlycosylTransferases (GT) in 38 proteins; Carbohydrate Esterases (CE) in 5 proteins; Carbohydrate-Binding Modules (CBM) in 19 proteins

GH3
  DSY4234 [BAE86023.1]
GH18
  DSY0133 [BAE81922.1]
  DSY3333 [BAE85122.1]
GH23
  DSY1346 [BAE83135.1]
  DSY2959 [BAE84748.1]
GT2
  DSY0142 [BAE81931.1]
  DSY0232 [BAE82021.1]
  DSY3936 [BAE85725.1]
  DSY4429 [BAE86218.1]
  DSY4437 [BAE86226.1]
  DSY1419 [BAE83208.1]
  DSY2282 [BAE84071.1]
  DSY2701 [BAE84490.1]
  DSY3021 [BAE84810.1]
  DSY3308 [BAE85097.1]
  DSY3319 [BAE85108.1]
GT4
  DSY4432 [BAE86221.1]
  DSY4436 [BAE86225.1]
  DSY4496 [BAE86285.1]
  DSY4882 [BAE86671.1]
  DSY2446 [BAE84235.1]
  DSY3320 [BAE85109.1]
  DSY3321 [BAE85110.1]
  DSY3337 [BAE85126.1]
  DSY3338 [BAE85127.1]
  DSY3341 [BAE85130.1]
GT5
  DSY2036 [BAE83825.1]
GT8
  DSY4073 [BAE85862.1]
GT26
  DSY4885 [BAE86674.1]
GT28
  DSY2011 [BAE83800.1]
  DSY2907 [BAE84696.1]
  DSY3206 [BAE84995.1]
GT35
  DSY2039 (possible fragment) [BAE83828.1]
GT51
  DSY0288 [BAE82077.1]
  DSY0427 [BAE82216.1]
GT111
  DSY3018 [BAE84807.1]
GT119
  DSY2908 [BAE84697.1]
  DSY2254 [BAE84043.1]
  DSY3172 [BAE84961.1]
  DSY2687 [BAE84476.1]
GT121
  DSY3340 [BAE85129.1]
GTnc
  DSY4493 [BAE86282.1]
GTnc+GTnc
  DSY0591 [BAE82380.1]
CE4
  DSY4156 [BAE85945.1]
  DSY4849 [BAE86638.1]
  DSY1857 [BAE83646.1]
  DSY2508 [BAE84297.1]
CE7
  DSY0351 [BAE82140.1]
CBM2
  DSY4481 [BAE86270.1]
CBM5+CBM5+CBM5+CBM5+CBM5
  DSY2408 [BAE84197.1]
CBM32
  DSY0534 [BAE82323.1]
CBM34+GH13+GH77
  DSY2035 [BAE83824.1]
CBM48+GH13
  DSY2040 [BAE83829.1]
CBM50
  DSY1155 [BAE82944.1]
  DSY1780 [BAE83569.1]
  DSY3257 [BAE85046.1]
  DSY3192 [BAE84981.1]
  DSY1605 [BAE83394.1]
  DSY2379 [BAE84168.1]
  DSY1680 [BAE83469.1]
  DSY3953 [BAE85742.1]
  DSY4936 [BAE86725.1]
  DSY4200 [BAE85989.1]
CBM50+CBM50
  DSY1185 [BAE82974.1]
  DSY1069 [BAE82858.1]
CBM50+CBM50+GH23
  DSY1473 [BAE83262.1]
CBM50+GH18
  DSY4848 [BAE86637.1]

Together, these records describe Desulfitobacterium hafniense Y51.